L-homocysteine biosynthesis in Podilymbus podiceps

Class: Amino-acid biosynthesis. Proteins placed by automatic annotation (unreviewed entries).

Sub-pathway: L-homocysteine from S-adenosyl-L-homocysteine
Step 1 of 1: adenosylhomocysteinase (EC 3.13.2.1). Genes: Ahcyl1 (PODPOD_R05608, A0A7L0TGS1)
  S-adenosyl-L-homocysteine + H2O = L-homocysteine + adenosine [RHEA:21708]
